A KEGG organism pathway
Organism: Canis lupus familiaris (dog) (Eukaryotes > Animals > Mammals > Carnivora)
Genes are placed on KEGG's reference pathway by orthology. The organism may not use every step.

## Reaction sequence 1
(1) sn-Glycerol 3-phosphate => 1-Acyl-sn-glycerol 3-phosphate. sn-Glycerol 3-phosphate + Acyl-CoA <=> 1-Acyl-sn-glycerol 3-phosphate + CoA (R00851, EC 2.3.1.15). Catalysed by glycerol-3-phosphate O-acyltransferase 1/2: GPAT2 (100856013), GPAM (486890); glycerol-3-phosphate O-acyltransferase 3/4: GPAT3 (478460).
(2) 1-Acyl-sn-glycerol 3-phosphate => Phosphatidate. Phosphatidate + CoA <=> 1-Acyl-sn-glycerol 3-phosphate + Acyl-CoA (R02241, EC 2.3.1.51). Catalysed by lysophosphatidate acyltransferase: AGPAT1 (474857), AGPAT2 (491249); lysocardiolipin and lysophospholipid acyltransferase: LCLAT1 (483023); lysophospholipid acyltransferase 1/2: MBOAT2 (475658), MBOAT1 (488238); lysophosphatidic acid acyltransferase / lysophosphatidylinositol acyltransferase: AGPAT3 (100687022), AGPAT4 (612306); lysophosphatidiate acyltransferase: AGPAT5 (100684122).
(3) Phosphatidate => 1,2-Diacyl-sn-glycerol. Phosphatidate + H2O <=> 1,2-Diacyl-sn-glycerol + Orthophosphate (R02239, EC 3.1.3.4). Catalysed by phospholipid phosphatase: PLPP2 (100856443), PLPP3 (479557), PLPP1 (607962); phosphatidate phosphatase LPIN: LPIN1 (475670), LPIN3 (485876), LPIN2 (607640); diacylglycerol diphosphate phosphatase / phosphatidate phosphatase: PLPP5 (475585), PLPP4 (477846).
(4) 1,2-Diacyl-sn-glycerol => Triacylglycerol. Triacylglycerol + CoA <=> 1,2-Diacyl-sn-glycerol + Acyl-CoA (R02251, EC 2.3.1.20). Catalysed by diacylglycerol O-acyltransferase 1: DGAT1 (482093); diacylglycerol O-acyltransferase 2: DGAT2 (485185); 2-acylglycerol O-acyltransferase 3: MOGAT3 (608245).

## Reaction sequence 2
(1) Triacylglycerol => 1,2-Diacyl-sn-glycerol. Triacylglycerol + H2O <=> 1,2-Diacyl-sn-glycerol + Fatty acid (R02250, EC 3.1.1.3). Catalysed by bile salt-stimulated lipase: CEL (491280); patatin-like phospholipase domain-containing protein 3: PNPLA3 (609368); pancreatic triacylglycerol lipase: PNLIP (477830); pancreatic lipase-related protein 1: PNLIPRP1 (404010); pancreatic lipase-related protein 2: PNLIPRP2 (486903); pancreatic lipase-related protein 3: PNLIPRP3 (610501); gastric triacylglycerol lipase: LIPF (403867); patatin-like phospholipase domain-containing protein 2: PNPLA2 (611403); hepatic triacylglycerol lipase: LIPC (478320); endothelial lipase: LIPG (609249).
(2) 1,2-Diacyl-sn-glycerol => 1-Acylglycerol. 1,2-Diacyl-sn-glycerol + H2O <=> 1-Acylglycerol + Fatty acid (R02687, EC 3.1.1.3). Catalysed by bile salt-stimulated lipase: CEL; patatin-like phospholipase domain-containing protein 3: PNPLA3; pancreatic triacylglycerol lipase: PNLIP; pancreatic lipase-related protein 1: PNLIPRP1; pancreatic lipase-related protein 2: PNLIPRP2; pancreatic lipase-related protein 3: PNLIPRP3; gastric triacylglycerol lipase: LIPF; patatin-like phospholipase domain-containing protein 2: PNPLA2; hepatic triacylglycerol lipase: LIPC; endothelial lipase: LIPG.
(3) 1-Acylglycerol => Glycerol. 1-Acylglycerol + H2O <=> Glycerol + Fatty acid (R01351, EC 3.1.1.23). Catalysed by acylglycerol lipase: MGLL (476511); abhydrolase domain-containing protein 16A: ABHD16A (474845).

## Further reactions
  Glycerol => sn-Glycerol 3-phosphate. ATP + Glycerol <=> ADP + sn-Glycerol 3-phosphate (R00847, EC 2.7.1.30). Catalysed by glycerol kinase: GK2 (478448), GK (480872).
  1-Acylglycerol => 1-Acyl-sn-glycerol 3-phosphate. ATP + 1-Acylglycerol <=> ADP + 1-Acyl-sn-glycerol 3-phosphate (R02757, EC 2.7.1.94). Catalysed by acylglycerol kinase: AGK (482764).
  1-Acylglycerol => 1,2-Diacyl-sn-glycerol. Acyl-CoA + 1-Acylglycerol <=> CoA + 1,2-Diacyl-sn-glycerol (R03755, EC 2.3.1.22). Catalysed by 2-acylglycerol O-acyltransferase 3: MOGAT3; 2-acylglycerol O-acyltransferase 2: MOGAT2 (485186); 2-acylglycerol O-acyltransferase 1: MOGAT1 (488548); DGAT1/2-independent enzyme synthesizing storage lipids: TMEM68 (486958).
  1,2-Diacyl-sn-glycerol => Phosphatidate. ATP + 1,2-Diacyl-sn-glycerol <=> ADP + Phosphatidate (R02240, EC 2.7.1.107). Catalysed by diacylglycerol kinase (ATP): DGKA (100855691), DGKH (476932), DGKB (482328), DGKI (482709), DGKZ (483635), DGKD (486167), DGKG (488115), DGKQ (488867), DGKE (491102), DGKK (491884).
  Triacylglycerol => Fatty acid + 1,2-Diacyl-sn-glycerol. Glycerol + Fatty acid <=> Triacylglycerol (R01350, EC 3.1.1.34). Catalysed by lipoprotein lipase: LPL (403626).
  1-Acylglycerol => 1,2-Diacyl-sn-glycerol. 2,3-Dehydroacyl-CoA + 1-Acylglycerol <=> CoA + 1,2-Diacyl-sn-glycerol (R03756, EC 2.3.1.22). Catalysed by 2-acylglycerol O-acyltransferase 3: MOGAT3; 2-acylglycerol O-acyltransferase 2: MOGAT2; 2-acylglycerol O-acyltransferase 1: MOGAT1; DGAT1/2-independent enzyme synthesizing storage lipids: TMEM68.
  Glycerone => Glycerone phosphate. ATP + Glycerone <=> ADP + Glycerone phosphate (R01011, EC 2.7.1.29). Catalysed by triose/dihydroxyacetone kinase / FAD-AMP lyase (cyclizing): TKFC (483800).
  Glycerol <=> D-Glyceraldehyde. Glycerol + NAD+ <=> D-Glyceraldehyde + NADH + H+ (R01036, EC 1.1.1.21). Catalysed by aldehyde reductase: AKR1B1 (607537).
  D-Glyceraldehyde <=> D-Glycerate. D-Glyceraldehyde + NAD+ + H2O <=> D-Glycerate + NADH + H+ (R01752, EC 1.2.1.3). Catalysed by aldehyde dehydrogenase (NAD+): ALDH3A2 (100688308), ALDH1B1 (481620), ALDH16A1 (610267), ALDH2 (610941); aldehyde dehydrogenase family 9 member A1: ALDH9A1 (478991); aldehyde dehydrogenase family 7 member A1: ALDH7A1 (481486).
  D-Glycerate => 2-Phospho-D-glycerate. D-Glycerate + ATP <=> 2-Phospho-D-glycerate + ADP (R08572, EC 2.7.1.165). Catalysed by glycerate 2-kinase: GLYCTK (484738).
  Glycerol <=> D-Glyceraldehyde. Glycerol + NADP+ <=> D-Glyceraldehyde + NADPH + H+ (R01041, EC 1.1.1.2, 1.1.1.21). Catalysed by alcohol dehydrogenase (NADP+): AKR1A1 (610537); aldehyde reductase: AKR1B1.

Name of this pathway: Glycerolipid metabolism - Canis lupus familiaris (dog)
KEGG pathway cfa00561
Class: Metabolism > Lipid metabolism

## Modules complete in this genome
  Acylglycerol degradation (M00098)
  Triacylglycerol biosynthesis (M00089)
